Organism: Niastella caeni. Proteins placed by automatic annotation (unreviewed entries).

Sub-pathway: 2-dehydro-3-deoxy-D-gluconate from pectin
Step 1 of 5: pectinesterase (EC 3.1.1.11). Genes: FAM09_24225 (A0A4S8HMD0), FAM09_19175 (A0A4S8HP03)
  [(1->4)-alpha-D-galacturonosyl methyl ester](n) + n H2O = [(1->4)-alpha-D-galacturonosyl](n) + n methanol + n H(+) [RHEA:22380]
Step 4 of 5: 5-dehydro-4-deoxy-D-glucuronate isomerase (EC 5.3.1.17). Genes: kduI (FAM09_22010, A0A4S8HQ65)
  5-dehydro-4-deoxy-D-glucuronate = 3-deoxy-D-glycero-2,5-hexodiulosonate [RHEA:23896]

Pathway: pectin degradation (glycan metabolism) in Niastella caeni.
